Primary bile acid biosynthesis in Collimonas fungivorans (strain Ter331)
Subsystem of Path2Models BMID000000142025, a genome-scale metabolic model of Collimonas fungivorans (strain Ter331). It holds 2 reactions and 1 gene.
The model assigns no subsystems; reactions are grouped by the KEGG pathway of their KEGG reaction, so a group may be only a fragment of its pathway. Arrows are two-way because the pipeline did not curate directions.

1. 3alpha,7alpha-dihydroxy-5beta-cholestanoyl-CoA 25-epimerase, EC 5.1.99.4
   (25R)-3alpha,7alpha-dihydroxy-5beta-cholestan-26-oyl-CoA(4-) <=> (25S)-3α,7α-dihydroxy-5β-cholestanoyl-CoA  (intracellular)
   Genes: MetaCyc_GJNH_1215_MONOMER
   KEGG R08739

2. 3alpha,7alpha,12alpha-trihydroxy-5beta-cholestan-26-oyl-CoA 25-epimerase, EC 5.1.99.4
   (25R)-3alpha,7alpha,12alpha-trihydroxy-5beta-cholestan-26-oyl-CoA(4-) <=> (25S)-3α,7α,12α-trihydroxy-5β-cholestanoyl-CoA  (intracellular)
   Genes: MetaCyc_GJNH_1215_MONOMER
   KEGG R08734